Minicystis-rosea (paromita98/RECONSTRUCTION-OF-GENOME-SCALE-METABOLIC-MODEL): linoleate biosynthesis II (animals)
Organism: Minicystis rosea
33 reactions and 2 genes.

1. Butanoate:CoA ligase (AMP-forming) (rxn00873_c0), EC 6.2.1.3
   ATP + CoA + Butyrate → H+ + AMP + PPi + Butyryl-CoA  (cytosol)
   Genes: NZ_CP016211_1_3178765_3177107 or NZ_CP016211_1_8035428_8036978
   KEGG R01176; MetaNetX MNXR106852

2. Palmitate:CoA ligase (AMP-forming) (rxn00947_c0), EC 6.2.1.3
   ATP + CoA + Palmitate → H+ + AMP + PPi + Palmitoyl-CoA  (cytosol)
   Genes: NZ_CP016211_1_3178765_3177107 or NZ_CP016211_1_8035428_8036978
   KEGG R01280; MetaNetX MNXR99153

3. FACOAL140(ISO) (rxn05247_c0), EC 6.2.1.3
   ATP + CoA + fa1 → AMP + PPi + fa1coa  (cytosol)
   Genes: NZ_CP016211_1_3178765_3177107 or NZ_CP016211_1_8035428_8036978

4. FACOAL150(anteiso) (rxn05248_c0), EC 6.2.1.3
   ATP + CoA + fa4 → AMP + PPi + fa4coa  (cytosol)
   Genes: NZ_CP016211_1_3178765_3177107 or NZ_CP016211_1_8035428_8036978

5. FACOAL150(ISO) (rxn05249_c0), EC 6.2.1.3
   ATP + CoA + fa3 → AMP + PPi + fa3coa  (cytosol)
   Genes: NZ_CP016211_1_3178765_3177107 or NZ_CP016211_1_8035428_8036978

6. FACOAL160(ISO) (rxn05250_c0), EC 6.2.1.3
   ATP + CoA + fa6 → AMP + PPi + fa6coa  (cytosol)
   Genes: NZ_CP016211_1_3178765_3177107 or NZ_CP016211_1_8035428_8036978

7. FACOAL170(anteiso) (rxn05251_c0), EC 6.2.1.3
   ATP + CoA + fa12 → AMP + PPi + fa12coa  (cytosol)
   Genes: NZ_CP016211_1_3178765_3177107 or NZ_CP016211_1_8035428_8036978

8. FACOAL170(ISO) (rxn05252_c0), EC 6.2.1.3
   ATP + CoA + fa11 → AMP + PPi + fa11coa  (cytosol)
   Genes: NZ_CP016211_1_3178765_3177107 or NZ_CP016211_1_8035428_8036978

9. acyl-coenzyme A ligase (rxn05736_c0), EC 6.2.1.3
   ATP + CoA + Myristic acid → H+ + AMP + PPi + Myristoyl-CoA  (cytosol)
   Genes: NZ_CP016211_1_3178765_3177107 or NZ_CP016211_1_8035428_8036978

10. fatty-acid-CoA ligase (decanoate transport via vectoral Co-A coupling) (rxn08448_c0), EC 6.2.1.3
   ATP [cytosol] + CoA [cytosol] + H+ [extracellular space] + Decanoate [extracellular space] → 2 H+ [cytosol] + AMP [cytosol] + PPi [cytosol] + Decanoyl-CoA [cytosol]
   Genes: NZ_CP016211_1_3178765_3177107 or NZ_CP016211_1_8035428_8036978

11. fatty-acid-CoA ligase (dodecanoate transport via vectoral Co-A coupling) (rxn08449_c0), EC 6.2.1.3
   ATP [cytosol] + CoA [cytosol] + H+ [extracellular space] + ddca [extracellular space] → 2 H+ [cytosol] + AMP [cytosol] + PPi [cytosol] + Lauroyl-CoA [cytosol]
   Genes: NZ_CP016211_1_3178765_3177107 or NZ_CP016211_1_8035428_8036978

12. fatty-acid-CoA ligase (tetradecanoate transport via vectoral Co-A coupling) (rxn08450_c0), EC 6.2.1.3
   ATP [cytosol] + CoA [cytosol] + H+ [extracellular space] + Myristic acid [extracellular space] → 2 H+ [cytosol] + AMP [cytosol] + PPi [cytosol] + Myristoyl-CoA [cytosol]
   Genes: NZ_CP016211_1_3178765_3177107 or NZ_CP016211_1_8035428_8036978

13. fatty-acid-CoA ligase (tetradecenoate transport via vectoral Co-A coupling) (rxn08451_c0), EC 6.2.1.3
   ATP [cytosol] + CoA [cytosol] + H+ [extracellular space] + tetradecenoate [extracellular space] → H+ [cytosol] + AMP [cytosol] + PPi [cytosol] + Tetradecenoyl-CoA [cytosol]
   Genes: NZ_CP016211_1_3178765_3177107 or NZ_CP016211_1_8035428_8036978

14. fatty-acid-CoA ligase (hexadecanoate transport via vectoral Co-A coupling) (rxn08452_c0), EC 6.2.1.3
   ATP [cytosol] + CoA [cytosol] + H+ [extracellular space] + Palmitate [extracellular space] → 2 H+ [cytosol] + AMP [cytosol] + PPi [cytosol] + Palmitoyl-CoA [cytosol]
   Genes: NZ_CP016211_1_3178765_3177107 or NZ_CP016211_1_8035428_8036978

15. fatty-acid-CoA ligase (hexadecenoate transport via vectoral Co-A coupling) (rxn08453_c0), EC 6.2.1.3
   ATP [cytosol] + CoA [cytosol] + H+ [extracellular space] + hexadecenoate [extracellular space] → H+ [cytosol] + AMP [cytosol] + PPi [cytosol] + Hexadecenoyl-CoA [cytosol]
   Genes: NZ_CP016211_1_3178765_3177107 or NZ_CP016211_1_8035428_8036978

16. fatty-acid-CoA ligase (octadecanoate transport via vectoral Co-A coupling) (rxn08454_c0), EC 6.2.1.3
   ATP [cytosol] + CoA [cytosol] + H+ [extracellular space] + ocdca [extracellular space] → 2 H+ [cytosol] + AMP [cytosol] + PPi [cytosol] + strcoa [cytosol]
   Genes: NZ_CP016211_1_3178765_3177107 or NZ_CP016211_1_8035428_8036978

17. fatty-acid-CoA ligase (octadecenoate transport via vectoral Co-A coupling) (rxn08455_c0), EC 6.2.1.3
   ATP [cytosol] + CoA [cytosol] + H+ [extracellular space] + octadecenoate [extracellular space] → H+ [cytosol] + AMP [cytosol] + PPi [cytosol] + Octadecenoyl-CoA [cytosol]
   Genes: NZ_CP016211_1_3178765_3177107 or NZ_CP016211_1_8035428_8036978

18. fatty-acid-CoA ligase (hexanoate transport via vectoral Co-A coupling) (rxn08456_c0), EC 6.2.1.3
   ATP [cytosol] + CoA [cytosol] + H+ [extracellular space] + Hexanoate [extracellular space] → 2 H+ [cytosol] + AMP [cytosol] + PPi [cytosol] + Hexanoyl-CoA [cytosol]
   Genes: NZ_CP016211_1_3178765_3177107 or NZ_CP016211_1_8035428_8036978

19. fatty-acid-CoA ligase (octanoate transport via vectoral Co-A coupling) (rxn08457_c0), EC 6.2.1.3
   ATP [cytosol] + CoA [cytosol] + H+ [extracellular space] + octanoate [extracellular space] → 2 H+ [cytosol] + AMP [cytosol] + PPi [cytosol] + Octanoyl-CoA [cytosol]
   Genes: NZ_CP016211_1_3178765_3177107 or NZ_CP016211_1_8035428_8036978

20. octanoyl-CoA ligase (rxn09444_c0), EC 6.2.1.3
   ATP + CoA + octanoate → H+ + AMP + PPi + Octanoyl-CoA  (cytosol)
   Genes: NZ_CP016211_1_3178765_3177107 or NZ_CP016211_1_8035428_8036978
   MetaNetX MNXR99205

21. fatty-acid--CoA ligase (octadecynoate) (rxn09447_c0), EC 6.2.1.3
   ATP + CoA + octadecynoate → AMP + PPi + Octadecynoyl-CoA  (cytosol)
   Genes: NZ_CP016211_1_3178765_3177107 or NZ_CP016211_1_8035428_8036978

22. acyl-coenzyme A ligase (rxn09449_c0), EC 6.2.1.3
   ATP + CoA + ocdca → H+ + AMP + PPi + strcoa  (cytosol)
   Genes: NZ_CP016211_1_3178765_3177107 or NZ_CP016211_1_8035428_8036978
   MetaNetX MNXR99164

23. acyl-coenzyme A ligase (rxn09452_c0), EC 6.2.1.3
   ATP + CoA + ddca → H+ + AMP + PPi + Lauroyl-CoA  (cytosol)
   Genes: NZ_CP016211_1_3178765_3177107 or NZ_CP016211_1_8035428_8036978
   MetaNetX MNXR120051

24. fatty-acid--CoA ligase (decanoate), peroxisomal (rxn09453_c0), EC 6.2.1.3
   ATP + CoA + Decanoate → H+ + AMP + PPi + Decanoyl-CoA  (cytosol)
   Genes: NZ_CP016211_1_3178765_3177107 or NZ_CP016211_1_8035428_8036978
   MetaNetX MNXR118203

25. fatty-acid--CoA ligase (Iso-C16:1) (rxn10019_c0), EC 6.2.1.3
   ATP + CoA + Fatty acid (Iso-C16:1) ⇌ H+ + AMP + PPi + Iso-C16:1 CoA  (cytosol)
   Genes: NZ_CP016211_1_3178765_3177107 or NZ_CP016211_1_8035428_8036978

26. fatty-acid--CoA ligase (anteiso-C17:1) (rxn10020_c0), EC 6.2.1.3
   ATP + CoA + Fatty acid (Anteiso-C17:1) ⇌ H+ + AMP + PPi + Anteiso-C17:1 CoA  (cytosol)
   Genes: NZ_CP016211_1_3178765_3177107 or NZ_CP016211_1_8035428_8036978

27. fatty-acid--CoA ligase (Iso-C17:1) (rxn10021_c0), EC 6.2.1.3
   ATP + CoA + Fatty acid (Iso-C17:1) ⇌ H+ + AMP + PPi + Iso-C17:1 CoA  (cytosol)
   Genes: NZ_CP016211_1_3178765_3177107 or NZ_CP016211_1_8035428_8036978

28. fatty-acid--CoA ligase (Iso-C14:0) (rxn10404_c0), EC 6.2.1.3
   ATP + CoA + fa1 → AMP + PPi + Iso-C14:0 CoA  (cytosol)
   Genes: NZ_CP016211_1_3178765_3177107 or NZ_CP016211_1_8035428_8036978

29. fatty-acid--CoA ligase (anteiso-C15:0) (rxn10405_c0), EC 6.2.1.3
   ATP + CoA + fa4 → AMP + PPi + Anteiso-C15:0 CoA  (cytosol)
   Genes: NZ_CP016211_1_3178765_3177107 or NZ_CP016211_1_8035428_8036978

30. fatty-acid--CoA ligase (Iso-C15:0) (rxn10406_c0), EC 6.2.1.3
   ATP + CoA + fa3 → AMP + PPi + Iso-C15:0 CoA  (cytosol)
   Genes: NZ_CP016211_1_3178765_3177107 or NZ_CP016211_1_8035428_8036978

31. fatty-acid--CoA ligase (Iso-C16:0) (rxn10407_c0), EC 6.2.1.3
   ATP + CoA + fa6 → AMP + PPi + Iso-C16:0 CoA  (cytosol)
   Genes: NZ_CP016211_1_3178765_3177107 or NZ_CP016211_1_8035428_8036978

32. fatty-acid--CoA ligase (Iso-C17:0) (rxn10409_c0), EC 6.2.1.3
   ATP + CoA + fa11 → AMP + PPi + Iso-C17:0 CoA  (cytosol)
   Genes: NZ_CP016211_1_3178765_3177107 or NZ_CP016211_1_8035428_8036978

33. acyl coa transferase (c18:1(c9)) (rxn12282_c0), EC 6.2.1.3
   ATP + CoA + Oleate → H+ + AMP + PPi + cis-octadec-9-enoyl-coa  (cytosol)
   Genes: NZ_CP016211_1_3178765_3177107 or NZ_CP016211_1_8035428_8036978
   MetaNetX MNXR122919

Genes: NZ_CP016211_1_3178765_3177107, NZ_CP016211_1_8035428_8036978